Peptidoglycan recycling in Roseovarius nubinhibens ISM

Class: Cell wall biogenesis. Proteins placed by automatic annotation (unreviewed entries).

Member: anhydro-N-acetylmuramic acid kinase (EC 2.7.1.170). Genes: anmK (ISM_14645, A3SNS3)
  1,6-anhydro-N-acetyl-beta-muramate + ATP + H2O = N-acetyl-D-muramate 6-phosphate + ADP + H(+) [RHEA:24952]
